Protein sumoylation in Botrytis cinerea B05.10

Class: Protein modification. Proteins placed by automatic annotation (unreviewed entries).

Other members. Genes: BCIN_13g02800 (A0A384K0V6), Bcuba2 (BCIN_13g02410, A0A384K0W0), BCIN_16g04740 (A0A384K7J7)
